Riboflavin/FAD biosynthesis in Egicoccus halophilus EGI 80432

Genome GCF_004300825.1 (Actinomycetota); 7 of 12 orthologous groups present.

- ribA, GTP cyclohydrolase II (COG0807; EC 3.5.4.25): ELR47_RS10625 (WP_130649874.1, 453 aa)
- RibD1, Diaminohydroxyphosphoribosylaminopyrimidine deaminase (COG0117; EC 3.5.4.26): ELR47_RS10635 (WP_165404001.1, 370 aa)
- RibD2, 5-amino-6-(5-phosphoribosylamino)uracil reductase (COG1985; EC 1.1.1.193): ELR47_RS10445 (WP_130649846.1, 271 aa), ELR47_RS10635 (WP_165404001.1, 370 aa)
- RibB, 3,4-dihydroxy-2-butanone 4-phosphate synthase (COG0108; EC 4.1.99.12): ELR47_RS10625 (WP_130649874.1, 453 aa)
- RibE, 6,7-dimethyl-8-ribityllumazine synthase (COG0054; EC 2.5.1.78): ELR47_RS10620 (WP_276319905.1, 161 aa)
- RibC, Riboflavin synthase (COG0307; EC 2.5.1.9): ELR47_RS10630 (WP_130649875.1, 217 aa)
- RibF1, FAD synthase (COG0196; EC 2.7.7.2): ELR47_RS14275 (WP_205745271.1, 310 aa)
Not found in this genome: gch3 (COG2429), ArfB (COG1402), RibCA (COG1731), RifK (COG1339), RibL (COG0615)
